Polyketide sugar unit biosynthesis - Claveliimonas bilis
KEGG pathway cbil00523
Organism: Claveliimonas bilis (Prokaryotes > Bacteria > Clostridia > Claveliimonas)
Genes are placed on KEGG's reference pathway by orthology. The organism may not use every step.
Class: Metabolism > Metabolism of terpenoids and polyketides

dTDP-L-Rha biosynthesis, Glc-1P => dTDP-L-Rha (module M00793, complete in this genome):
1) D-Glucose 1-phosphate => dTDP-glucose. dTTP + D-Glucose 1-phosphate <=> Diphosphate + dTDP-glucose (R02328, EC 2.7.7.24). Catalysed by glucose-1-phosphate thymidylyltransferase: rfbA (EUBC25_03680).
2) dTDP-glucose => dTDP-4-oxo-6-deoxy-D-glucose. dTDP-glucose <=> dTDP-4-oxo-6-deoxy-D-glucose + H2O (R06513, EC 4.2.1.46). Catalysed by dTDP-glucose 4,6-dehydratase: EUBC25_03670.
3) dTDP-4-oxo-6-deoxy-D-glucose <=> dTDP-4-dehydro-beta-L-rhamnose (R06514, EC 5.1.3.13). Catalysed by dTDP-4-dehydrorhamnose 3,5-epimerase: EUBC25_03650.
4) dTDP-4-dehydro-beta-L-rhamnose => dTDP-L-rhamnose. dTDP-L-rhamnose + NADP+ <=> dTDP-4-dehydro-beta-L-rhamnose + NADPH + H+ (R02777, EC 1.1.1.133). Catalysed by dTDP-4-dehydrorhamnose reductase: EUBC25_03660.

Compounds on the reference map, across all species:
D-Glucose 1-phosphate; dTDP-4-dehydro-beta-L-rhamnose; dTDP-glucose; dTDP-6-deoxy-beta-L-talose; dTDP-L-rhamnose; dTDP-4-amino-4,6-dideoxy-D-glucose; dTDP-D-glucuronate; dTDP-3,4-dioxo-2,6-dideoxy-D-glucose; dTDP-D-fucose; dTDP-4-dimethylamino-4,6-dideoxy-5-C-methyl-D-allose; dTDP-4-oxo-5-C-methyl-L-rhamnose; dTDP-4-amino-4,6-dideoxy-5-C-methyl-D-allose; dTDP-4-oxo-6-deoxy-D-glucose; dTDP-3-oxo-6-deoxy-D-glucose; dTDP-3-oxo-4,6-dideoxy-D-glucose; dTDP-3-amino-3,4,6-trideoxy-D-glucose; dTDP-D-desosamine; dTDP-6-deoxy-D-allose; dTDP-3-methyl-4-oxo-2,6-dideoxy-L-allose; dTDP-L-mycarose; Maltol; dTDP-L-megosamine; dTDP-L-olivose; dTDP-L-oleandrose; dTDP-4-oxo-2,6-dideoxy-D-glucose; dTDP-3-amino-3,6-dideoxy-D-glucose; dTDP-4-oxo-6-deoxy-D-allose; dTDP-4-oxo-2,6-dideoxy-L-mannose; dTDP-4-oxo-2,6-dideoxy-D-allose; dTDP-D-mycaminose; dTDP-3-amino-2,3,6-trideoxy-4-keto-D-glucose; dTDP-5-dimethyl-L-lyxose; dTDP-3-oxo-2,6-dideoxy-D-glucose; dTDP-2,6-dideoxy-D-kanosamine; dTDP-D-angolosamine; dTDP-4-oxo-2,3,6-trideoxy-D-glucose; dTDP-4-amino-2,3,4,6-tetradeoxy-D-glucose; dTDP-D-forosamine; dTDP-3-methyl-4-oxo-2,6-dideoxy-D-glucose; dTDP-3-amino-3,6-dideoxy-alpha-D-galactopyranose; dTDP-3-dimethylamino-3,6-dideoxy-alpha-D-galactopyranose; dTDP-3-dehydro-6-deoxy-alpha-D-galactopyranose; dTDP-3-acetamido-3,6-dideoxy-alpha-D-galactopyranose; dTDP-alpha-D-fucofuranose; dTDP-3-O-methyl-4-oxo-2,6-dideoxy-L-mannose; dTDP-3-N,N-dimethylamino-2,3,6-trideoxy-4-keto-D-glucose; dTDP-3-N,N-dimethylamino-4-oxo-2,3,6-trideoxy-L-allose; dTDP-4-hydroxyamino-4,6-dideoxy-alpha-D-glucose; dTDP-4-deoxy-4-thio-alpha-D-digitoxose; dTDP-3-O-methyl-beta-L-rhamnose; dTDP-4-oxo-alpha-D-xylose; dTDP-4-oxo-2-deoxy-alpha-D-pentos-2-ene; dTDP-4-oxo-2-deoxy-beta-L-xylose; dTDP-4-amino-2,4-dideoxy-beta-L-xylose; dTDP-4-methylamino-2,4-dideoxy-beta-L-xylose; dTDP-4-ethylamino-3-O-methyl-2,4-dideoxy-L-threo-pentopyranose; dTDP-3-methyl-4-oxo-alpha-D-ribopyranose; dTDP-madurosamine

Modules complete in this genome:
  dTDP-L-Rha biosynthesis, Glc-1P => dTDP-L-Rha (M00793)

Related pathways:
  Novobiocin biosynthesis; Amino sugar and nucleotide sugar metabolism; Streptomycin biosynthesis
